RNA processing > mRNA silencing > transacting siRNA pathway > DRB4-DRB7.1 dsRNA-binding regulator complex > component DRB7
Oryza sativa ssp. japonica, MapMan bin assignment (PLAZA 5.0)

Identifier: 16.9.1.4.2
Parent bin: RNA processing > mRNA silencing > transacting siRNA pathway > DRB4-DRB7.1 dsRNA-binding regulator complex

Genes assigned to this bin (2):
- LOC4347062 (endoribonuclease Dicer homolog 4-like)
- LOC4336362 (endoribonuclease Dicer homolog 4-like)
